Urate degradation in Singulisphaera acidiphila DSM 18658

Class: Purine metabolism. Proteins placed by automatic annotation (unreviewed entries).

Sub-pathway: (S)-allantoin from urate
Step 1 of 3: factor independent urate hydroxylase (EC 1.7.3.3). Genes: Sinac_4646 (L0DJ26)
  urate + O2 + H2O = 5-hydroxyisourate + H2O2 [RHEA:21368]
